Alginate biosynthesis in Spirosoma linguale DSM 74

Class: Glycan biosynthesis. Proteins placed by automatic annotation (unreviewed entries).

Other members. Genes: Slin_5462 (D2QFW5)
